Amino acids and related molecules in Celeribacter halophilus CGMCC 1 8891
Subsystem of EMBL GEMs Celeribacter halophilus CGMCC 1 8891, a genome-scale metabolic model of Celeribacter halophilus CGMCC 1 8891. It holds 9 reactions and 7 genes.
The model file names no subsystems; reactions are grouped by the subsystem or pathway that their identifiers have in BiGG, VMH, KEGG or MetaCyc, so a group may be only a fragment of its pathway.

reaction | equation | compartment | EC | gene rule | PMID
APATi: Tetrahydrodipicolinate acetyltransferase | Acetyl-CoA + H2O + 2,3,4,5-Tetrahydrodipicolinate => CoA + N Acetyl L 2 amino 6 oxopimelate | cytosol | 2.3.1.-, 2.3.1.89 | - | -
APTA1i: Acetyl L L diaminopimelate aminotransferase | L-Glutamate + N Acetyl L 2 amino 6 oxopimelate => 2-Oxoglutarate + N6 Acetyl LL 2 6 diaminopimelate | cytosol | - | WP_066608874.1 | -
ADPDA: N6 acetyl LL 2 6 diaminoheptanedioate amidohydrolase | H2O + N6 Acetyl LL 2 6 diaminopimelate <=> LL-2,6-Diaminoheptanedioate + Acetate | cytosol | - | LX82_RS04385 | -
ARGN_1: Arginase | L-Arginine + H2O => Urea + L Ornithine | cytosol | 3.5.3.1 | rocF | -
OCBT_1: Ornithine carbamoyltransferase | Carbamoyl phosphate + L Ornithine <=> L-Citrulline + H+ + Phosphate | cytosol | 2.1.3.3 | argF | -
DHAD3: Dihydroxy acid dehydratase  2 3 dihydroxy 3 methylpentanoate | (R)-2,3-Dihydroxy-3-methylpentanoate => H2O + R 2 Oxo 3 methylpentanoate | cytosol | - | araD | -
ILEDHr: Isoleucine dehydrogenase | H2O + L-Isoleucine + NAD+ <=> H+ + NADH + Ammonium + R 2 Oxo 3 methylpentanoate | cytosol | 1.4.1.20, 1.4.1.9 | - | -
HSTPTr: Histidinol phosphate transaminase | L-Glutamate + 3-(Imidazol-4-yl)-2-oxopropyl phosphate => 2-Oxoglutarate + H+ + L-Histidinol phosphate | cytosol | 2.6.1.9 | hisC | -
PRAMPC_1: Phosphoribosyl AMP cyclohydrolase | H+ + H2O + 1-(5-Phosphoribosyl)-AMP => 1-(5-Phosphoribosyl)-5-[(5-phosphoribosylamino)methylideneamino]imidazole-4-carboxamide | cytosol | 3.5.4.19 | LX82_RS15000 | -

Genes: LX82_RS04385, WP_066608874.1, rocF, araD, hisC, argF, LX82_RS15000